Pathway: Taurine and hypotaurine metabolism - Tenacibaculum todarodis
KEGG pathway ten00430
Organism: Tenacibaculum todarodis (Prokaryotes > Bacteria > Bacteroidota > Tenacibaculum)
The steps and any description are KEGG's general ones. This genome's genes are matched to them by orthology.
Only part of this genome's gene assignments is listed here.
Class: Metabolism > Metabolism of other amino acids

Reactions
  Taurine => 5-L-Glutamyl-taurine. (5-L-Glutamyl)-peptide + Taurine <=> Peptide + 5-L-Glutamyl-taurine (R01687, EC 2.3.2.2). Catalysed by gamma-glutamyltranspeptidase / glutathione hydrolase: LPB136_05700.
  L-Alanine <=> Pyruvate. L-Alanine + NAD+ + H2O <=> Pyruvate + Ammonia + NADH + H+ (R00396, EC 1.4.1.1). Catalysed by alanine dehydrogenase: LPB136_03280.
